# Various types of N-glycan biosynthesis - Lytechinus variegatus (green sea urchin)
KEGG pathway lvg00513
Organism: Lytechinus variegatus (green sea urchin) (Eukaryotes > Animals > other Deuterostomes > Echinoderms)
Genes are placed on KEGG's reference pathway by orthology. The organism may not use every step.
Class: Metabolism > Glycan biosynthesis and metabolism

Reactions:
* (Glc)3 (GlcNAc)2 (Man)9 (PP-Dol)1 + Protein asparagine => Dolichyl diphosphate + (Glc)3 (GlcNAc)2 (Man)9 (Asn)1. Protein asparagine + G00008 <=> Dolichyl diphosphate + G00009 (R05976, EC 2.4.99.18). Catalysed by dolichyl-diphosphooligosaccharide---protein glycosyltransferase: 121411109, 121411161, 121418152, 121419510; dolichyl-diphosphooligosaccharide---protein glycosyltransferase subunit 1 (ribophorin I): rpn1 (121410481); dolichyl-diphosphooligosaccharide---protein glycosyltransferase subunit 2 (ribophorin II): rpn2 (121429094); dolichyl-diphosphooligosaccharide---protein glycosyltransferase subunit DDOST/WBP1: ddost (121427251); dolichyl-diphosphooligosaccharide---protein glycosyltransferase subunit MAGT1/TUSC3: 121412717; oligosaccharyltransferase complex subunit OSTC: ostc (121408732); transmembrane protein 258: tmem258 (121405795); dolichyl-diphosphooligosaccharide--protein glycosyltransferase subunit KCP2: krtcap2 (121415581).
* (GlcNAc)2 (Man)9 (Asn)1 => (GlcNAc)2 (Man)8 (Asn)1. H2O + G00011 <=> D-Mannose + G10694 (R06722, EC 3.2.1.209). Catalysed by endoplasmic reticulum Man9GlcNAc2 1,2-alpha-mannosidase: 121428457.
* (GlcNAc)2 (Man)8 (Asn)1 => (GlcNAc)2 (Man)5 (Asn)1. G10694 + 3 H2O <=> G00012 + 3 D-Mannose (R12479, EC 3.2.1.113). Catalysed by mannosyl-oligosaccharide alpha-1,2-mannosidase: 121413448, 121413480.
* (GlcNAc)2 (Man)5 (Asn)1 => (GlcNAc)3 (Man)5 (Asn)1. UDP-N-acetyl-D-glucosamine + G00012 <=> UDP + G00013 (R05983, EC 2.4.1.101). Catalysed by alpha-1,3-mannosyl-glycoprotein beta-1,2-N-acetylglucosaminyltransferase: mgat1 (121410767).
* (GlcNAc)3 (Man)5 (Asn)1 => (GlcNAc)3 (Man)3 (Asn)1. G00013 + 2 H2O <=> G00014 + 2 alpha-D-Mannose (R05984, EC 3.2.1.114). Catalysed by alpha-mannosidase II: 121411143, 121411194.
* (GlcNAc)3 (Man)3 (Asn)1 => (GlcNAc)4 (Man)3 (Asn)1. UDP-N-acetyl-D-glucosamine + G00014 <=> UDP + G00015 (R05985, EC 2.4.1.143). Catalysed by alpha-1,6-mannosyl-glycoprotein beta-1,2-N-acetylglucosaminyltransferase: mgat2 (121425210).
* (GlcNAc)4 (Man)3 (Asn)1 => Core fucose. GDP-L-fucose + G00015 <=> GDP + Core fucose (R05988, EC 2.4.1.68). Catalysed by glycoprotein 6-alpha-L-fucosyltransferase: 121418739, 121418741, 121421470, 121421472.
* (GlcNAc)4 (Man)3 (Xyl)1 (Asn)1 => (GlcNAc)4 (LFuc)1 (Man)3 (Xyl)1 (Asn)1. GDP-L-fucose + G00179 <=> GDP + G13056 (R09318, EC 2.4.1.214). Catalysed by glycoprotein 3-alpha-L-fucosyltransferase: 121406436, 121407593, 121407794, 121409327, 121409576, 121409607, 121411968, 121412002, 121413655, 121413700, 121416619, 121416640, 121417790, 121417810, 121418687, 121418845, 121419642, 121421192, 121421291, 121421326, 121421366, 121421438, 121421442, 121421598, 121421735, 121422114, 121427408, 121430077, 121430470.
* (GlcNAc)3 (Man)3 (Asn)1 => (GlcNAc)3 (LFuc)1 (Man)3 (Asn)1. GDP-L-fucose + G00014 <=> GDP + G10770 (R09319, EC 2.4.1.68). Catalysed by glycoprotein 6-alpha-L-fucosyltransferase: 121418739, 121418741, 121421470, 121421472.
* (GlcNAc)3 (LFuc)1 (Man)3 (Asn)1 => (GlcNAc)3 (LFuc)2 (Man)3. GDP-L-fucose + G10770 <=> GDP + G05477 (R11318, EC 2.4.1.214). Catalysed by glycoprotein 3-alpha-L-fucosyltransferase: 121406436, 121407593, 121407794, 121409327, 121409576, 121409607, 121411968, 121412002, 121413655, 121413700, 121416619, 121416640, 121417790, 121417810, 121418687, 121418845, 121419642, 121421192, 121421291, 121421326, 121421366, 121421438, 121421442, 121421598, 121421735, 121422114, 121427408, 121430077, 121430470.
* UDP-N-acetyl-D-glucosamine + N-Acetyl-D-glucosaminyldiphosphodolichol <=> UDP + N,N'-Chitobiosyldiphosphodolichol (R05970, EC 2.4.1.141). Catalysed by beta-1,4-N-acetylglucosaminyltransferase: 121410819, 121412306; beta-1,4-N-acetylglucosaminyltransferase: 121424057.
* GDP-D-mannose + N,N'-Chitobiosyldiphosphodolichol <=> GDP + G00003 (R05972, EC 2.4.1.142). Catalysed by beta-1,4-mannosyltransferase: 121423154.
* GDP-D-mannose + G00003 <=> GDP + G00004 (R05973, EC 2.4.1.132). Catalysed by alpha-1,3/alpha-1,6-mannosyltransferase: 121423817.
* UDP-N-acetyl-D-glucosamine + G00015 <=> UDP + G00020 (R05987, EC 2.4.1.145). Catalysed by alpha-1,3-mannosylglycoprotein beta-1,4-N-acetylglucosaminyltransferase A/B: 121406135.
* G00005 + GDP-D-mannose <=> G10526 + GDP (R06127, EC 2.4.1.131). Catalysed by alpha-1,2-mannosyltransferase: alg11 (121409043).
* G10526 + GDP-D-mannose <=> G00006 + GDP (R06128, EC 2.4.1.131). Catalysed by alpha-1,2-mannosyltransferase: alg11.
* GDP-D-mannose + G00004 <=> GDP + G00005 (R06238, EC 2.4.1.257). Catalysed by alpha-1,3/alpha-1,6-mannosyltransferase: 121423817.
* Dolichyl phosphate D-mannose + G00006 <=> Dolichyl phosphate + G10595 (R06258, EC 2.4.1.258). Catalysed by alpha-1,3-mannosyltransferase: alg3 (121427782).
* Dolichyl phosphate D-mannose + G10596 <=> Dolichyl phosphate + G10597 (R06260, EC 2.4.1.260). Catalysed by alpha-1,6-mannosyltransferase: alg12 (121411048).
* Dolichyl phosphate D-mannose + G10597 <=> Dolichyl phosphate + G00007 (R06261, EC 2.4.1.261). Catalysed by alpha-1,2-mannosyltransferase: alg9 (121429489).

Interactions and regulation (reference wiring, genes placed by orthology):
* 121428457 [MAN1B] is linked to 121413448 [MAN1A_C]/121413480 [MAN1A_C] (relation type not given).
* 121413448 [MAN1A_C]/121413480 [MAN1A_C] is linked to mgat1 (relation type not given).
* mgat1 is linked to 121411143 [MAN2]/121411194 [MAN2] (relation type not given).
* 121411143 [MAN2]/121411194 [MAN2] is linked to mgat2 (relation type not given).
* 121406436 [glycoprotein 3-alpha-L-fucosyltransferase] group (121406436 [glycoprotein 3-alpha-L-fucosyltransferase], 121407593 [glycoprotein 3-alpha-L-fucosyltransferase], 121407794 [glycoprotein 3-alpha-L-fucosyltransferase], 121409327 [glycoprotein 3-alpha-L-fucosyltransferase], 121409576 [glycoprotein 3-alpha-L-fucosyltransferase], 121409607 [glycoprotein 3-alpha-L-fucosyltransferase], 121411968 [glycoprotein 3-alpha-L-fucosyltransferase], 121412002 [glycoprotein 3-alpha-L-fucosyltransferase], 121413655 [glycoprotein 3-alpha-L-fucosyltransferase], 121413700 [glycoprotein 3-alpha-L-fucosyltransferase], 121416619 [glycoprotein 3-alpha-L-fucosyltransferase], 121416640 [glycoprotein 3-alpha-L-fucosyltransferase], 121417790 [glycoprotein 3-alpha-L-fucosyltransferase], 121417810 [glycoprotein 3-alpha-L-fucosyltransferase], 121418687 [glycoprotein 3-alpha-L-fucosyltransferase], 121418845 [glycoprotein 3-alpha-L-fucosyltransferase], 121419642 [glycoprotein 3-alpha-L-fucosyltransferase], 121421192 [glycoprotein 3-alpha-L-fucosyltransferase], 121421291 [glycoprotein 3-alpha-L-fucosyltransferase], 121421326 [glycoprotein 3-alpha-L-fucosyltransferase], 121421366 [glycoprotein 3-alpha-L-fucosyltransferase], 121421438 [glycoprotein 3-alpha-L-fucosyltransferase], 121421442 [glycoprotein 3-alpha-L-fucosyltransferase], 121421598 [glycoprotein 3-alpha-L-fucosyltransferase], 121421735 [glycoprotein 3-alpha-L-fucosyltransferase], 121422114 [glycoprotein 3-alpha-L-fucosyltransferase], 121427408 [glycoprotein 3-alpha-L-fucosyltransferase], 121430077 [glycoprotein 3-alpha-L-fucosyltransferase], 121430470 [glycoprotein 3-alpha-L-fucosyltransferase]) is linked to 121415992 [HEXA_B] (relation type not given).

Other genes on the map:
* 121415992: beta-hexosaminidase subunit alpha-like [K12373; EC 3.2.1.52]
* 121421055: alpha-1,3-mannosyl-glycoprotein 4-beta-N-acetylglucosaminyltransferase C-like [K13748; EC 2.4.1.201, 2.4.1.145]
* 121421344: alpha-1,3-mannosyl-glycoprotein 4-beta-N-acetylglucosaminyltransferase C-like [K13748; EC 2.4.1.201, 2.4.1.145]
* 121431190: alpha-1,6-mannosyl-glycoprotein 4-beta-N-acetylglucosaminyltransferase-like [K13748; EC 2.4.1.201, 2.4.1.145]
* 121431194: alpha-1,3-mannosyl-glycoprotein 4-beta-N-acetylglucosaminyltransferase C-like [K13748; EC 2.4.1.201, 2.4.1.145]
* 121407094: CMP-N-acetylneuraminate-beta-1,4-galactoside alpha-2,3-sialyltransferase-like isoform X1 [K00781; EC 2.4.3.6]
* 121407318: lactosylceramide alpha-2,3-sialyltransferase-like [K00781; EC 2.4.3.6]
* 121407378: lactosylceramide alpha-2,3-sialyltransferase-like [K00781; EC 2.4.3.6]
* 121427219: carbohydrate sulfotransferase 10-like [K09672; EC 2.8.2.-]
* 121409394: carbohydrate sulfotransferase 9-like [K09673; EC 2.8.2.-]
* 121428414: carbohydrate sulfotransferase 9-like [K09673; EC 2.8.2.-]
